Regulon: Carubv10009506m.g targets
Species: Capsella rubella
Database: PlantRegMap
Method: promoter scan with the factor's binding motif, no further support

Genes with the motif in their promoter (181):
Carubv10000028m.g, Carubv10000075m.g, Carubv10000086m.g, Carubv10000411m.g, Carubv10000476m.g, Carubv10000765m.g, Carubv10001142m.g, Carubv10001399m.g, Carubv10001413m.g, Carubv10001497m.g, Carubv10001662m.g, Carubv10001822m.g, Carubv10002031m.g, Carubv10002115m.g, Carubv10002301m.g, Carubv10002466m.g, Carubv10002667m.g, Carubv10002804m.g, Carubv10003016m.g, Carubv10003246m.g, Carubv10003275m.g, Carubv10003363m.g, Carubv10003480m.g, Carubv10003719m.g, Carubv10004006m.g,
Carubv10004145m.g, Carubv10004247m.g, Carubv10004459m.g, Carubv10004618m.g, Carubv10004721m.g, Carubv10004771m.g, Carubv10004784m.g, Carubv10004846m.g, Carubv10005173m.g, Carubv10005180m.g, Carubv10005611m.g, Carubv10005775m.g, Carubv10005780m.g, Carubv10005791m.g, Carubv10005939m.g, Carubv10005988m.g, Carubv10006236m.g, Carubv10006283m.g, Carubv10006332m.g, Carubv10006335m.g, Carubv10006669m.g, Carubv10006779m.g, Carubv10006944m.g, Carubv10007274m.g, Carubv10007416m.g,
Carubv10007459m.g, Carubv10007470m.g, Carubv10007513m.g, Carubv10007558m.g, Carubv10007596m.g, Carubv10007978m.g, Carubv10008019m.g, Carubv10008195m.g, Carubv10008660m.g, Carubv10008679m.g, Carubv10009108m.g, Carubv10009230m.g, Carubv10009231m.g, Carubv10009480m.g, Carubv10009513m.g, Carubv10009545m.g, Carubv10009618m.g, Carubv10009850m.g, Carubv10009882m.g, Carubv10009976m.g, Carubv10010259m.g, Carubv10010750m.g, Carubv10010831m.g, Carubv10010991m.g, Carubv10011001m.g,
Carubv10011023m.g, Carubv10011357m.g, Carubv10011581m.g, Carubv10011595m.g, Carubv10011647m.g, Carubv10011653m.g, Carubv10011693m.g, Carubv10011779m.g, Carubv10011803m.g, Carubv10012007m.g, Carubv10012232m.g, Carubv10012483m.g, Carubv10012502m.g, Carubv10012513m.g, Carubv10012898m.g, Carubv10012927m.g, Carubv10012994m.g, Carubv10013341m.g, Carubv10013458m.g, Carubv10013854m.g, Carubv10013954m.g, Carubv10013983m.g, Carubv10014278m.g, Carubv10014326m.g, Carubv10014337m.g,
Carubv10014390m.g, Carubv10015429m.g, Carubv10015435m.g, Carubv10015706m.g, Carubv10015738m.g, Carubv10016710m.g, Carubv10016740m.g, Carubv10016975m.g, Carubv10017048m.g, Carubv10017050m.g, Carubv10017103m.g, Carubv10017201m.g, Carubv10017429m.g, Carubv10017504m.g, Carubv10017561m.g, Carubv10018130m.g, Carubv10018441m.g, Carubv10018763m.g, Carubv10018924m.g, Carubv10019331m.g, Carubv10019642m.g, Carubv10019699m.g, Carubv10019722m.g, Carubv10019768m.g, Carubv10020042m.g,
Carubv10020294m.g, Carubv10020318m.g, Carubv10020325m.g, Carubv10020521m.g, Carubv10020532m.g, Carubv10021222m.g, Carubv10021308m.g, Carubv10021454m.g, Carubv10021497m.g, Carubv10021693m.g, Carubv10021729m.g, Carubv10021804m.g, Carubv10022028m.g, Carubv10022104m.g, Carubv10022119m.g, Carubv10022345m.g, Carubv10022777m.g, Carubv10022950m.g, Carubv10022976m.g, Carubv10023194m.g, Carubv10023274m.g, Carubv10023293m.g, Carubv10023611m.g, Carubv10023764m.g, Carubv10024146m.g,
Carubv10024209m.g, Carubv10024311m.g, Carubv10024352m.g, Carubv10024509m.g, Carubv10024536m.g, Carubv10024547m.g, Carubv10024572m.g, Carubv10024689m.g, Carubv10025269m.g, Carubv10025276m.g, Carubv10025413m.g, Carubv10025752m.g, Carubv10025837m.g, Carubv10025861m.g, Carubv10025891m.g, Carubv10026364m.g, Carubv10026378m.g, Carubv10026387m.g, Carubv10026574m.g, Carubv10026803m.g, Carubv10027028m.g, Carubv10027033m.g, Carubv10027060m.g, Carubv10027274m.g, Carubv10027362m.g,
Carubv10027700m.g, Carubv10028098m.g, Carubv10028146m.g, Carubv10028162m.g, Carubv10028520m.g, Carubv10028648m.g
